Solute transport > primary active transport > V-type ATPase complex > peripheral V1 subcomplex > subunit F
Citrus clementina, MapMan bin assignment (PLAZA 5.0)

Identifier: 24.1.1.2.6
Parent bin: Solute transport > primary active transport > V-type ATPase complex > peripheral V1 subcomplex

Genes assigned to this bin (2):
- LOC18040775 (V-type proton ATPase subunit F)
- LOC18049370 (V-type proton ATPase subunit F)
